Ligand: INHBE
Organism: Pan troglodytes

Receptors in cell-cell communication lists:
1. ACVR1: listed by ConnectomeDB2025; inferred from the human pair; PMID 8006002
2. ACVR1B: listed by ConnectomeDB2025; inferred from the human pair; PMID 9748228
3. ACVR1C: listed by ConnectomeDB2025; inferred from the human pair; PMID 37523551, 38533769
4. ACVR2A: listed by ConnectomeDB2025; inferred from the human pair; PMID 9748228
5. ACVR2B: listed by ConnectomeDB2025; inferred from the human pair; PMID 9748228